sucrose biosynthesis I (from photosynthesis)

Organism: Micromonas pusilla CCMP1545
Source: MpusillaCyc enzyme list, placed on PMN pathways by enzyme name (computationally predicted pathway/genome database)

Reaction steps:
1. 3-phospho-D-glycerate + ATP <=> 3-phospho-D-glyceroyl phosphate + ADP (EC 2.7.2.3; PHOSGLYPHOS-RXN)
   enzyme: phosphoglycerate kinase, encoded by E_GW1.6.204.1
2. H+ + 3-phospho-D-glyceroyl phosphate + NADH <=> D-glyceraldehyde 3-phosphate + phosphate + NAD+ (EC 1.2.1.12; GAPOXNPHOSPHN-RXN)
   enzyme: glyceraldehyde-3-phosphate dehydrogenase, encoded by MICPUC2.GENEWISE1.C_60498, MICPUC2.EUGENE.0000170090, MICPUC2.GW1.6.233.1, MICPUC2.KG.C_180001, MICPUC2.KG.C_10051, MICPUC2.GENEWISE1.C_20910
3. glycerone phosphate + D-glyceraldehyde 3-phosphate <=> β-D-fructofuranose 1,6-bisphosphate (EC 4.1.2.13; F16ALDOLASE-RXN)
   enzyme: fructose-bisphosphate aldolase, encoded by PM.C_60247, FGENESH2_KG.C_10139, GENEMARK1.C_180071
4. β-D-fructofuranose 1,6-bisphosphate + H2O => β-D-fructofuranose 6-phosphate + phosphate (EC 3.1.3.11; F16BDEPHOS-RXN; location: periplasm (sensu Gram-negative Bacteria), cytosol)
   enzyme: fructose-1,6-bisphosphatase, encoded by MICPUC2.E_GW1.1.673.1, MICPUC2.PM.C_SCAFFOLD_1000083, MICPUC2.PG.C_150154, MICPUC2.E_GW1.3.516.1, MICPUC2.EUGENE.0000150209, MICPUC2.E_GW1.2.347.1
5. β-D-fructofuranose 6-phosphate <=> α-D-glucose 6-phosphate (EC 5.3.1.9; PGLUCISOM-RXN)
   enzyme: glucose-6-phosphate isomerase, encoded by GENEWISE1.C_10_T20313
[UDP-α-D-glucose biosynthesis I]
6. D-glucopyranose 6-phosphate <=> α-D-glucopyranose 1-phosphate (EC 5.4.2.2; PHOSPHOGLUCMUT-RXN)
   enzyme: phosphoglucomutase, encoded by MICPUC2.GENEWISE1PLUS.C_20813, MICPUC2._KG.C_20035
7. α-D-glucopyranose 1-phosphate + UTP + H+ <=> UDP-α-D-glucose + diphosphate (EC 2.7.7.64, 2.7.7.9; GLUC1PURIDYLTRANS-RXN)
   no enzyme is linked to this step in the database
8. UDP-α-D-glucose + β-D-fructofuranose 6-phosphate => sucrose 6F-phosphate + UDP + H+ (EC 2.4.1.14; SUCROSE-PHOSPHATE-SYNTHASE-RXN)
   no enzyme is linked to this step in the database
   follows step 4
9. sucrose 6F-phosphate + H2O => sucrose + phosphate (EC 3.1.3.24; SUCROSE-PHOSPHATASE-RXN)
   enzyme: sucrose phosphate phosphatase, encoded by MICPUC2.EUGENE.0000170278

Genes (20): E_GW1.6.204.1, MICPUC2.GENEWISE1.C_60498, MICPUC2.EUGENE.0000170090, MICPUC2.GW1.6.233.1, MICPUC2.KG.C_180001, MICPUC2.KG.C_10051, MICPUC2.GENEWISE1.C_20910, PM.C_60247, FGENESH2_KG.C_10139, GENEMARK1.C_180071, MICPUC2.E_GW1.1.673.1, MICPUC2.PM.C_SCAFFOLD_1000083, MICPUC2.PG.C_150154, MICPUC2.E_GW1.3.516.1, MICPUC2.EUGENE.0000150209, MICPUC2.E_GW1.2.347.1, GENEWISE1.C_10_T20313, MICPUC2.GENEWISE1PLUS.C_20813, MICPUC2._KG.C_20035, MICPUC2.EUGENE.0000170278

Identifier: SUCSYN-PWY
Synonyms: sucrose biosynthesis I (from Calvin cycle intermediates); sucrose biosynthesis I
Pathway class: Sucrose Biosynthesis
Sub-pathways: UDP-α-D-glucose biosynthesis I
Linked pathways: glycerone phosphate -> Calvin-Benson-Bassham cycle; 3-phospho-D-glycerate -> Calvin-Benson-Bassham cycle
Expected taxonomic range: Cyanobacteriota; Viridiplantae
Evidence in the reference record: experimental
References: PMID 21253566, 15012202

Summary (from the reference record of this pathway):
Triose phosphate, the product of photosynthetic carbon fixation, is transported from the chloroplast into the cytoplasm. In the cytoplasm, it is transformed to hexose phosphate by enzymes of the gluconeogenesis pathway. These hexoses are used in sucrose biosynthesis in the cytoplasm. Sucrose is thus the principal product of carbon fixation during photosynthesis. It is the form in which most fixed organic carbon is translocated from photosynthetic tissue to non-photosynthetic organs. Sucrose provides substrates for storage glycosides such as starch and fructans. Storage glycosides including sucrose are mobilized and utilized during seed germination and plant growth. The last step of sucrose biosynthesis involves the enzymatic reaction of either sucrose-6-phosphate phosphorylase, or sucrose synthase. The latter one was speculated not to be the case in vivo. Under most physiological conditions, sucrose synthase is usually assigned a role in sucrose cleavage rather than its synthesis.
